Trehalose biosynthesis in Salinivirga cyanobacteriivorans

Class: Glycan biosynthesis. Proteins placed by automatic annotation (unreviewed entries).

Member: alpha,alpha-trehalose-phosphate synthase (UDP-forming) (EC 2.4.1.15). Genes: otsA (L21SP5_03460, A0A0S2I406)
  D-glucose 6-phosphate + UDP-alpha-D-glucose = alpha,alpha-trehalose 6-phosphate + UDP + H(+) [RHEA:18889]
